AGORA2 Borkfalkia ceftriaxoniphila HDS1380: Glycerophospholipid metabolism (part 1 of 2)
Organism: Borkfalkia ceftriaxoniphila HDS1380
138 reactions and 11 genes.

- 14-methyl-hexa-decanoyl-ACP + Coenzyme A <=> acyl carrier protein + fa12coa,Anteiso-C17:0 CoA Anteisoheptadecanoyl-CoA in the cytosol. 14-methyl-hexa-decanoyl-ACP[acyl-carrier-protein] transferase (EC 2.3.1.180), encoded by Candidatus_Borkfalki_ceftriaxoniphila_HDS1380.RAST.CDS.729.
- 2-methylbutanoyl-CoA(4-) + acyl carrier protein <=> 2-methylbutanoyl-ACP,2-methylbutyryl-ACP + Coenzyme A in the cytosol. 2-methylbutanoyl-CoA[acyl-carrier-protein] transferase (EC 2.3.1.180), encoded by Candidatus_Borkfalki_ceftriaxoniphila_HDS1380.RAST.CDS.729.
- 12-methyl-tetra-decanoyl-ACP + Coenzyme A <=> acyl carrier protein + fa4coa,Anteiso-C15:0 CoA Anteisopentadecanoyl-CoA in the cytosol. 12-methyl-tetra-decanoyl-ACP[acyl-carrier-protein] transferase (EC 2.3.1.180), encoded by Candidatus_Borkfalki_ceftriaxoniphila_HDS1380.RAST.CDS.729.
- acyl carrier protein + isobutyryl-CoA(4-) <=> 2-methylpropionyl-ACP,isobutyryl-ACP + Coenzyme A in the cytosol. 2-methylpropionyl-CoA[acyl-carrier-protein] transferase (EC 2.3.1.180), encoded by Candidatus_Borkfalki_ceftriaxoniphila_HDS1380.RAST.CDS.729.
- 14-methyl-pentadecanoyl-ACP + Coenzyme A <=> acyl carrier protein + fa6coa,Iso-C16:0 CoA Isohexadecanoyl-CoA in the cytosol. 14-methyl-pentadecanoyl-ACP[acyl-carrier-protein] transferase (EC 2.3.1.180), encoded by Candidatus_Borkfalki_ceftriaxoniphila_HDS1380.RAST.CDS.729.
- 15-methyl-hexa-decanoyl-ACP + Coenzyme A <=> acyl carrier protein + fa11coa, Iso-C17:0 CoA Isoheptadecanoyl-CoA in the cytosol. 15-methyl-hexa-decanoyl-ACP[acyl-carrier-protein] transferase (EC 2.3.1.180), encoded by Candidatus_Borkfalki_ceftriaxoniphila_HDS1380.RAST.CDS.729.
- 13-methyl-tetra-decanoyl-ACP + Coenzyme A <=> acyl carrier protein + fa3coa,Iso-C15:0 CoA Isopentadecanoyl-CoA in the cytosol. 13-methyl-tetra-decanoyl-ACP[acyl-carrier-protein] transferase (EC 2.3.1.180), encoded by Candidatus_Borkfalki_ceftriaxoniphila_HDS1380.RAST.CDS.729.
- 12-methyl-tridecanoyl-ACP + Coenzyme A <=> acyl carrier protein + fa1coa,Iso-C14:0 CoA Isotetradecanoyl-CoA in the cytosol. 12-methyl-tridecanoyl-ACP[acyl-carrier-protein] transferase (EC 2.3.1.180), encoded by Candidatus_Borkfalki_ceftriaxoniphila_HDS1380.RAST.CDS.729.
- acyl carrier protein + Isovaleryl-CoA <=> 3-methylbutanoyl-ACP,isovaleryl-ACP + Coenzyme A in the cytosol. 3-methylbutanoyl-CoA[acyl-carrier-protein] transferase (EC 2.3.1.180), encoded by Candidatus_Borkfalki_ceftriaxoniphila_HDS1380.RAST.CDS.729.
- Coenzyme A + Palmitoyl-ACP (n-C16:0ACP) <=> acyl carrier protein + Palmitoyl-CoA (n-C16:0CoA) in the cytosol. hexadecanoyl-ACP[acyl-carrier-protein] transferase (EC 2.3.1.180), encoded by Candidatus_Borkfalki_ceftriaxoniphila_HDS1380.RAST.CDS.729.
- Coenzyme A + Octadecanoyl-ACP (n-C18:0ACP) <=> acyl carrier protein + Stearoyl-CoA (n-C18:0CoA) in the cytosol. stearyl-ACP[acyl-carrier-protein] transferase (EC 2.3.1.180), encoded by Candidatus_Borkfalki_ceftriaxoniphila_HDS1380.RAST.CDS.729.
- Coenzyme A + Myristoyl-ACP (n-C14:0ACP) <=> acyl carrier protein + Tetradecanoyl-CoA (n-C14:0CoA) in the cytosol. tetradecanoyl-ACP[acyl-carrier-protein] transferase (EC 2.3.1.180), encoded by Candidatus_Borkfalki_ceftriaxoniphila_HDS1380.RAST.CDS.729.
- 1-tetradecanoyl-sn-glycerol 3-phosphate + Tetradecanoyl-CoA (n-C14:0CoA) => Coenzyme A + 1,2-ditetradecanoyl-sn-glycerol 3-phosphate in the cytosol. myristoyl-1-acylglycerol-3-phosphate O-acyltransferase (EC 2.3.1.51), encoded by Candidatus_Borkfalki_ceftriaxoniphila_HDS1380.RAST.CDS.2308.
- CTP + proton + 1,2-ditetradecanoyl-sn-glycerol 3-phosphate => CDP-1,2-ditetradecanoylglycerol + Diphosphate in the cytosol. CDP-diacylglycerol synthetase (n-C14:0) (EC 2.7.7.41), encoded by Candidatus_Borkfalki_ceftriaxoniphila_HDS1380.RAST.CDS.1161.
- CDP-1,2-ditetradecanoylglycerol + Glycerol 3-phosphate => CMP + proton + Phosphatidylglycerophosphate (ditetradecanoyl, n-C14:0) in the cytosol. Phosphatidylglycerol synthase (n-C14:0) (EC 2.7.8.5), encoded by Candidatus_Borkfalki_ceftriaxoniphila_HDS1380.RAST.CDS.1869.
- 1-octadecanoyl-sn-glycerol 3-phosphate + Stearoyl-CoA (n-C18:0CoA) => Coenzyme A + 1,2-dioctadecanoyl-sn-glycerol 3-phosphate in the cytosol. stearoyl-1-acylglycerol-3-phosphate O-acyltransferase (EC 2.3.1.51), encoded by Candidatus_Borkfalki_ceftriaxoniphila_HDS1380.RAST.CDS.2308.
- CTP + proton + 1,2-dioctadecanoyl-sn-glycerol 3-phosphate => CDP-1,2-dioctadecanoylglycerol + Diphosphate in the cytosol. CDP-diacylglycerol synthetase (n-C18:0) (EC 2.7.7.41), encoded by Candidatus_Borkfalki_ceftriaxoniphila_HDS1380.RAST.CDS.1161.
- CDP-1,2-dioctadecanoylglycerol + Glycerol 3-phosphate => CMP + proton + Phosphatidylglycerophosphate (dioctadecanoyl, n-C18:0) in the cytosol. Phosphatidylglycerol synthase (n-C18:0) (EC 2.7.8.5), encoded by Candidatus_Borkfalki_ceftriaxoniphila_HDS1380.RAST.CDS.1869.
- Water + Phosphatidylglycerophosphate (dioctadecanoyl, n-C18:0) => Phosphatidylglycerol (dioctadecanoyl, n-C18:0) + hydrogenphosphate in the cytosol. phosphatidylglycerol phosphate phosphatase (n-C18:0) (EC 3.1.3.27), no gene assigned.
- 2 Phosphatidylglycerol (dioctadecanoyl, n-C18:0) <=> cardiolipin (tetraoctadecanoyl, n-C18:0) + Glycerol in the cytosol. stearoyl-cardiolipin synthase (EC 2.7.8.-), encoded by Candidatus_Borkfalki_ceftriaxoniphila_HDS1380.RAST.CDS.1396.
- 2 Phosphatidylglycerol (ditetradecanoyl, n-C14:0) <=> cardiolipin (tetratetradecanoyl, n-C14:0) + Glycerol in the cytosol. myristoyl-cardiolipin synthase (EC 2.7.8.-), encoded by Candidatus_Borkfalki_ceftriaxoniphila_HDS1380.RAST.CDS.1396.
- 2 Phosphatidylglycerol (dihexadecanoyl, n-C16:0) <=> cardiolipin (tetrahexadecanoyl, n-C16:0) + Glycerol in the cytosol. palmitoyl-cardiolipin synthase (EC 2.7.8.-), encoded by Candidatus_Borkfalki_ceftriaxoniphila_HDS1380.RAST.CDS.1396.
- 2 Phosphatidylglycerol (12-methyl-tetradecanoyl, anteiso-C15) <=> cardiolipin (12-methyl-tetradecanoyl, anteiso-C15) + Glycerol in the cytosol. anteisopentadecanoyl-cardiolipin synthase (EC 2.7.8.-), encoded by Candidatus_Borkfalki_ceftriaxoniphila_HDS1380.RAST.CDS.1396.
- 2 Phosphatidylglycerol (14-methyl-hexadecanoyl, anteiso-C17) <=> cardiolipin (14-methyl-hexadecanoyl, anteiso-C17) + Glycerol in the cytosol. anteisoheptadecanoyl-cardiolipin synthase (EC 2.7.8.-), encoded by Candidatus_Borkfalki_ceftriaxoniphila_HDS1380.RAST.CDS.1396.
- 2 Phosphatidylglycerol (12-methyltridecanoyl, iso-C14) <=> cardiolipin (12-methyl-tridecanoyl, iso-C14) + Glycerol in the cytosol. isotetradecanoyl-cardiolipin synthase (EC 2.7.8.-), encoded by Candidatus_Borkfalki_ceftriaxoniphila_HDS1380.RAST.CDS.1396.
- 2 Phosphatidylglycerol (13-methyltetradecanoyl, iso-C15) <=> cardiolipin (13-methyl-tetradecanoyl, iso-C15) + Glycerol in the cytosol. isopentadecanoyl-cardiolipin synthase (EC 2.7.8.-), encoded by Candidatus_Borkfalki_ceftriaxoniphila_HDS1380.RAST.CDS.1396.
- 2 Phosphatidylglycerol (14-methylpentadecanoyl, iso-C16) <=> cardiolipin (14-methyl-pentadecanoyl, iso-C16) + Glycerol in the cytosol. isohexadecanoyl-cardiolipin synthase (EC 2.7.8.-), encoded by Candidatus_Borkfalki_ceftriaxoniphila_HDS1380.RAST.CDS.1396.
- 2 Phosphatidylglycerol (15-methyl-hexadecanoyl, iso-C17) <=> cardiolipin (15-methyl-hexadecanoyl, iso-C17) + Glycerol in the cytosol. isoheptadecanoyl-cardiolipin synthase (EC 2.7.8.-), encoded by Candidatus_Borkfalki_ceftriaxoniphila_HDS1380.RAST.CDS.1396.
- ATP + Glycerol => ADP + Glycerol 3-phosphate + proton in the cytosol. Glycerol Kinase (EC 2.7.1.30), encoded by Candidatus_Borkfalki_ceftriaxoniphila_HDS1380.RAST.CDS.2205.
- Dodecanoyl-ACP (n-C12:0ACP) + Glycerol 3-phosphate => 1-acyl-sn-glycerol 3-phosphate(2-) + acyl carrier protein in the cytosol. glycerol-3-phosphate acyltransferase (C12:0) (EC 2.3.1.15), encoded by Candidatus_Borkfalki_ceftriaxoniphila_HDS1380.RAST.CDS.1187 and Candidatus_Borkfalki_ceftriaxoniphila_HDS1380.RAST.CDS.1652.
- 1-acyl-sn-glycerol 3-phosphate(2-) + Dodecanoyl-ACP (n-C12:0ACP) => acyl carrier protein + 1,2-didodecanoyl-sn-glycerol 3-phosphate in the cytosol. 1-tetradecanoyl-sn-glycerol 3-phosphate O-acyltransferase (n-C12:0) (EC 2.3.1.51), encoded by Candidatus_Borkfalki_ceftriaxoniphila_HDS1380.RAST.CDS.2308.
- CTP + proton + 1,2-didodecanoyl-sn-glycerol 3-phosphate => CDP-1,2-didodecanoylglycerol + Diphosphate in the cytosol. CDP-diacylglycerol synthetase (n-C12:0) (EC 2.7.7.41), encoded by Candidatus_Borkfalki_ceftriaxoniphila_HDS1380.RAST.CDS.1161.
- CDP-1,2-didodecanoylglycerol + Glycerol 3-phosphate => CMP + proton + Phosphatidylglycerophosphate (didodecanoyl, n-C12:0) in the cytosol. Phosphatidylglycerol synthase (n-C12:0) (EC 2.7.8.5), encoded by Candidatus_Borkfalki_ceftriaxoniphila_HDS1380.RAST.CDS.1869.
- 1-acyl-sn-glycerol 3-phosphate(2-) + Water => laurate + Glycerol 3-phosphate + proton in the cytosol. Lysophospholipase L1 (2-acylglycerophosphotidate, n-C12:0) (EC 3.1.1.5), encoded by Candidatus_Borkfalki_ceftriaxoniphila_HDS1380.RAST.CDS.1521.
- Glycerol 3-phosphate + Myristoyl-ACP (n-C14:0ACP) => 1-tetradecanoyl-sn-glycerol 3-phosphate + acyl carrier protein in the cytosol. glycerol-3-phosphate acyltransferase (C14:0) (EC 2.3.1.15), encoded by Candidatus_Borkfalki_ceftriaxoniphila_HDS1380.RAST.CDS.1187 and Candidatus_Borkfalki_ceftriaxoniphila_HDS1380.RAST.CDS.1652.
- 1-tetradecanoyl-sn-glycerol 3-phosphate + Myristoyl-ACP (n-C14:0ACP) => acyl carrier protein + 1,2-ditetradecanoyl-sn-glycerol 3-phosphate in the cytosol. 1-tetradecanoyl-sn-glycerol 3-phosphate O-acyltransferase (n-C14:0) (EC 2.3.1.51), encoded by Candidatus_Borkfalki_ceftriaxoniphila_HDS1380.RAST.CDS.2308.
- 1-tetradecanoyl-sn-glycerol 3-phosphate + Water => Glycerol 3-phosphate + proton + tetradecanoate (n-C14:0) in the cytosol. Lysophospholipase L1 (2-acylglycerophosphotidate, n-C14:0) (EC 3.1.1.5), encoded by Candidatus_Borkfalki_ceftriaxoniphila_HDS1380.RAST.CDS.1521.
- Glycerol 3-phosphate + cis-tetradec-7-enoyl-[acyl-carrier protein] (n-C14:1) => 1-tetradec-7-enoyl-sn-glycerol 3-phosphate + acyl carrier protein in the cytosol. glycerol-3-phosphate acyltransferase (C14:1) (EC 2.3.1.15), encoded by Candidatus_Borkfalki_ceftriaxoniphila_HDS1380.RAST.CDS.1187 and Candidatus_Borkfalki_ceftriaxoniphila_HDS1380.RAST.CDS.1652.
- 1-tetradec-7-enoyl-sn-glycerol 3-phosphate + cis-tetradec-7-enoyl-[acyl-carrier protein] (n-C14:1) => acyl carrier protein + 1,2-ditetradec-7-enoyl-sn-glycerol 3-phosphate in the cytosol. 1-tetradec-7-enoyl-sn-glycerol 3-phosphate O-acyltransferase (n-C14:1) (EC 2.3.1.51), encoded by Candidatus_Borkfalki_ceftriaxoniphila_HDS1380.RAST.CDS.2308.
- CTP + proton + 1,2-ditetradec-7-enoyl-sn-glycerol 3-phosphate => CDP-1,2-ditetradec-7-enoylglycerol + Diphosphate in the cytosol. CDP-diacylglycerol synthetase (n-C14:1) (EC 2.7.7.41), encoded by Candidatus_Borkfalki_ceftriaxoniphila_HDS1380.RAST.CDS.1161.
- CDP-1,2-ditetradec-7-enoylglycerol + Glycerol 3-phosphate => CMP + proton + Phosphatidylglycerophosphate (ditetradec-7-enoyl, n-C14:1) in the cytosol. Phosphatidylglycerol synthase (n-C14:1) (EC 2.7.8.5), encoded by Candidatus_Borkfalki_ceftriaxoniphila_HDS1380.RAST.CDS.1869.
- 1-tetradec-7-enoyl-sn-glycerol 3-phosphate + Water => Glycerol 3-phosphate + proton + tetradecenoate (n-C14:1) in the cytosol. Lysophospholipase L1 (2-acylglycerophosphotidate, n-C14:1) (EC 3.1.1.5), encoded by Candidatus_Borkfalki_ceftriaxoniphila_HDS1380.RAST.CDS.1521.
- Glycerol 3-phosphate + Palmitoyl-ACP (n-C16:0ACP) => 1-hexadecanoyl-sn-glycerol 3-phosphate + acyl carrier protein in the cytosol. glycerol-3-phosphate acyltransferase (C16:0) (EC 2.3.1.15), encoded by Candidatus_Borkfalki_ceftriaxoniphila_HDS1380.RAST.CDS.1187 and Candidatus_Borkfalki_ceftriaxoniphila_HDS1380.RAST.CDS.1652.
- 1-hexadecanoyl-sn-glycerol 3-phosphate + Palmitoyl-CoA (n-C16:0CoA) => Coenzyme A + 1,2-dihexadecanoyl-sn-glycerol 3-phosphate in the cytosol. palmitoyl-1-acylglycerol-3-phosphate O-acyltransferase (EC 2.3.1.51), encoded by Candidatus_Borkfalki_ceftriaxoniphila_HDS1380.RAST.CDS.2308.
- CTP + proton + 1,2-dihexadecanoyl-sn-glycerol 3-phosphate => CDP-1,2-dihexadecanoylglycerol + Diphosphate in the cytosol. CDP-diacylglycerol synthetase (n-C16:0) (EC 2.7.7.41), encoded by Candidatus_Borkfalki_ceftriaxoniphila_HDS1380.RAST.CDS.1161.
- CDP-1,2-dihexadecanoylglycerol + Glycerol 3-phosphate => CMP + proton + Phosphatidylglycerophosphate (dihexadecanoyl, n-C16:0) in the cytosol. Phosphatidylglycerol synthase (n-C16:0) (EC 2.7.8.5), encoded by Candidatus_Borkfalki_ceftriaxoniphila_HDS1380.RAST.CDS.1869.
- 1-hexadecanoyl-sn-glycerol 3-phosphate + Palmitoyl-ACP (n-C16:0ACP) => acyl carrier protein + 1,2-dihexadecanoyl-sn-glycerol 3-phosphate in the cytosol. 1-hexadecanoyl-sn-glycerol 3-phosphate O-acyltransferase (n-C16:0) (EC 2.3.1.51), encoded by Candidatus_Borkfalki_ceftriaxoniphila_HDS1380.RAST.CDS.2308.
- 1-hexadecanoyl-sn-glycerol 3-phosphate + Water => Glycerol 3-phosphate + proton + Hexadecanoate (n-C16:0) in the cytosol. Lysophospholipase L1 (2-acylglycerophosphotidate, n-C16:0) (EC 3.1.1.5), encoded by Candidatus_Borkfalki_ceftriaxoniphila_HDS1380.RAST.CDS.1521.
- Glycerol 3-phosphate + cis-hexadec-9-enoyl-[acyl-carrier protein] (n-C16:1) => 1-hexadec-9-enoyl-sn-glycerol 3-phosphate + acyl carrier protein in the cytosol. glycerol-3-phosphate acyltransferase (C16:1) (EC 2.3.1.15), encoded by Candidatus_Borkfalki_ceftriaxoniphila_HDS1380.RAST.CDS.1652 and Candidatus_Borkfalki_ceftriaxoniphila_HDS1380.RAST.CDS.1187.
- 1-hexadec-9-enoyl-sn-glycerol 3-phosphate + cis-hexadec-9-enoyl-[acyl-carrier protein] (n-C16:1) => acyl carrier protein + 1,2-dihexadec-9-enoyl-sn-glycerol 3-phosphate in the cytosol. 1-hexadec-7-enoyl-sn-glycerol 3-phosphate O-acyltransferase (n-C16:1) (EC 2.3.1.51), encoded by Candidatus_Borkfalki_ceftriaxoniphila_HDS1380.RAST.CDS.2308.
- CTP + proton + 1,2-dihexadec-9-enoyl-sn-glycerol 3-phosphate => CDP-1,2-dihexadec-9-enoylglycerol + Diphosphate in the cytosol. CDP-diacylglycerol synthetase (n-C16:1) (EC 2.7.7.41), encoded by Candidatus_Borkfalki_ceftriaxoniphila_HDS1380.RAST.CDS.1161.
- CDP-1,2-dihexadec-9-enoylglycerol + Glycerol 3-phosphate => CMP + proton + Phosphatidylglycerophosphate (dihexadec-9-enoyl, n-C16:1) in the cytosol. Phosphatidylglycerol synthase (n-C16:1) (EC 2.7.8.5), encoded by Candidatus_Borkfalki_ceftriaxoniphila_HDS1380.RAST.CDS.1869.
- 1-hexadec-9-enoyl-sn-glycerol 3-phosphate + Water => Glycerol 3-phosphate + proton + Hexadecenoate (n-C16:1) in the cytosol. Lysophospholipase L1 (2-acylglycerophosphotidate, n-C16:1) (EC 3.1.1.5), encoded by Candidatus_Borkfalki_ceftriaxoniphila_HDS1380.RAST.CDS.1521.
- Glycerol 3-phosphate + Octadecanoyl-ACP (n-C18:0ACP) => 1-octadecanoyl-sn-glycerol 3-phosphate + acyl carrier protein in the cytosol. glycerol-3-phosphate acyltransferase (C18:0) (EC 2.3.1.15), encoded by Candidatus_Borkfalki_ceftriaxoniphila_HDS1380.RAST.CDS.1652 and Candidatus_Borkfalki_ceftriaxoniphila_HDS1380.RAST.CDS.1187.
- 1-octadecanoyl-sn-glycerol 3-phosphate + Octadecanoyl-ACP (n-C18:0ACP) => acyl carrier protein + 1,2-dioctadecanoyl-sn-glycerol 3-phosphate in the cytosol. 1-octadecanoyl-sn-glycerol 3-phosphate O-acyltransferase (n-C18:0) (EC 2.3.1.51), encoded by Candidatus_Borkfalki_ceftriaxoniphila_HDS1380.RAST.CDS.2308.
- 1-octadecanoyl-sn-glycerol 3-phosphate + Water => Glycerol 3-phosphate + proton + octadecanoate (n-C18:0) in the cytosol. Lysophospholipase L1 (2-acylglycerophosphotidate, n-C18:0) (EC 3.1.1.5), encoded by Candidatus_Borkfalki_ceftriaxoniphila_HDS1380.RAST.CDS.1521.
- Glycerol 3-phosphate + cis-octadec-11-enoyl-[acyl-carrier protein] (n-C18:1) => 1-octadec-11-enoyl-sn-glycerol 3-phosphate + acyl carrier protein in the cytosol. glycerol-3-phosphate acyltransferase (C18:1) (EC 2.3.1.15), encoded by Candidatus_Borkfalki_ceftriaxoniphila_HDS1380.RAST.CDS.1187 and Candidatus_Borkfalki_ceftriaxoniphila_HDS1380.RAST.CDS.1652.
- 1-octadec-11-enoyl-sn-glycerol 3-phosphate + cis-octadec-11-enoyl-[acyl-carrier protein] (n-C18:1) => acyl carrier protein + 1,2-dioctadec-11-enoyl-sn-glycerol 3-phosphate in the cytosol. 1-octadec-7-enoyl-sn-glycerol 3-phosphate O-acyltransferase (n-C18:1) (EC 2.3.1.51), encoded by Candidatus_Borkfalki_ceftriaxoniphila_HDS1380.RAST.CDS.2308.
- CTP + proton + 1,2-dioctadec-11-enoyl-sn-glycerol 3-phosphate => CDP-1,2-dioctadec-11-enoylglycerol + Diphosphate in the cytosol. CDP-diacylglycerol synthetase (n-C18:1) (EC 2.7.7.41), encoded by Candidatus_Borkfalki_ceftriaxoniphila_HDS1380.RAST.CDS.1161.
- CDP-1,2-dioctadec-11-enoylglycerol + Glycerol 3-phosphate => CMP + proton + Phosphatidylglycerophosphate (dioctadec-11-enoyl, n-C18:1) in the cytosol. Phosphatidylglycerol synthase (n-C18:1) (EC 2.7.8.5), encoded by Candidatus_Borkfalki_ceftriaxoniphila_HDS1380.RAST.CDS.1869.
- 1-octadec-11-enoyl-sn-glycerol 3-phosphate + Water => Glycerol 3-phosphate + proton + octadecenoate (n-C18:1) in the cytosol. Lysophospholipase L1 (2-acylglycerophosphotidate, n-C18:1) (EC 3.1.1.5), encoded by Candidatus_Borkfalki_ceftriaxoniphila_HDS1380.RAST.CDS.1521.
- fa4coa,Anteiso-C15:0 CoA Anteisopentadecanoyl-CoA + Glycerol 3-phosphate + proton => 1-anteisopentadecanoyl-sn-glycerol 3-phosphate (12-methyl-tetradecanoyl, anteiso-C15) + Coenzyme A in the cytosol. anteisopentadecanoyl-glycerol-3-phosphate O-acyltransferase (EC 2.3.1.15), encoded by Candidatus_Borkfalki_ceftriaxoniphila_HDS1380.RAST.CDS.1187 and Candidatus_Borkfalki_ceftriaxoniphila_HDS1380.RAST.CDS.1652.
- 1-anteisopentadecanoyl-sn-glycerol 3-phosphate (12-methyl-tetradecanoyl, anteiso-C15) + fa4coa,Anteiso-C15:0 CoA Anteisopentadecanoyl-CoA => Coenzyme A + proton + 1,2-dianteisopentadecanoyl-sn-glycerol 3-phosphate (12-methyl-tetradecanoyl, anteiso-C15) in the cytosol. anteisopentadecanoyl-1-acylglycerol-3-phosphate O-acyltransferase (EC 2.3.1.51), encoded by Candidatus_Borkfalki_ceftriaxoniphila_HDS1380.RAST.CDS.2308.
- CTP + proton + 1,2-dianteisopentadecanoyl-sn-glycerol 3-phosphate (12-methyl-tetradecanoyl, anteiso-C15) => CDP-1,2-dianteisopentadecanoylglycerol (12-methyl-tetradecanoyl, anteiso-C15) + Diphosphate in the cytosol. anteisopentadecanoyl-phosphatidate cytidylyltransferase (EC 2.7.7.41), encoded by Candidatus_Borkfalki_ceftriaxoniphila_HDS1380.RAST.CDS.1161.
- CDP-1,2-dianteisopentadecanoylglycerol (12-methyl-tetradecanoyl, anteiso-C15) + Glycerol 3-phosphate => CMP + proton + Phosphatidylglycerophosphate (12-methyl-tetradecanoyl, anteiso-C15) in the cytosol. anteisopentadecanoyl-CDPdiacylglycerolsn-glycerol-3-phosphate 3-phosphatidyltransferase (EC 2.7.8.5), encoded by Candidatus_Borkfalki_ceftriaxoniphila_HDS1380.RAST.CDS.1869.
- fa12coa,Anteiso-C17:0 CoA Anteisoheptadecanoyl-CoA + Glycerol 3-phosphate => 1-anteisoheptadecanoyl-sn-glycerol 3-phosphate (14-methyl-hexadecanoyl, anteiso-C17) + Coenzyme A in the cytosol. anteisoheptadecanoyl-glycerol-3-phosphate O-acyltransferase (EC 2.3.1.15), encoded by Candidatus_Borkfalki_ceftriaxoniphila_HDS1380.RAST.CDS.1652 and Candidatus_Borkfalki_ceftriaxoniphila_HDS1380.RAST.CDS.1187.
- 1-anteisoheptadecanoyl-sn-glycerol 3-phosphate (14-methyl-hexadecanoyl, anteiso-C17) + fa12coa,Anteiso-C17:0 CoA Anteisoheptadecanoyl-CoA => Coenzyme A + 1,2-dianteisoheptadecanoyl-sn-glycerol 3-phosphate (14-methyl-hexadecanoyl, anteiso-C17) in the cytosol. anteisoheptadecanoyl-1-acylglycerol-3-phosphate O-acyltransferase (EC 2.3.1.51), encoded by Candidatus_Borkfalki_ceftriaxoniphila_HDS1380.RAST.CDS.2308.
- CTP + proton + 1,2-dianteisoheptadecanoyl-sn-glycerol 3-phosphate (14-methyl-hexadecanoyl, anteiso-C17) => CDP-1,2-dianteisoheptadecanoylglycerol (14-methyl-hexadecanoyl, anteiso-C17) + Diphosphate in the cytosol. anteisoheptadecanoyl-phosphatidate cytidylyltransferase (EC 2.7.7.41), encoded by Candidatus_Borkfalki_ceftriaxoniphila_HDS1380.RAST.CDS.1161.
- CDP-1,2-dianteisoheptadecanoylglycerol (14-methyl-hexadecanoyl, anteiso-C17) + Glycerol 3-phosphate => CMP + proton + Phosphatidylglycerophosphate (14-methyl-hexadecanoyl, anteiso-C17) in the cytosol. anteisoheptadecanoyl-CDPdiacylglycerolsn-glycerol-3-phosphate 3-phosphatidyltransferase (EC 2.7.8.5), encoded by Candidatus_Borkfalki_ceftriaxoniphila_HDS1380.RAST.CDS.1869.
- Water + Phosphatidylglycerophosphate (14-methyl-hexadecanoyl, anteiso-C17) => Phosphatidylglycerol (14-methyl-hexadecanoyl, anteiso-C17) + hydrogenphosphate in the cytosol. anteisoheptadecanoyl-Phosphatidylglycerophosphate phosphohydrolase (EC 3.1.3.27), no gene assigned.